Pathway: Histidine metabolism - Xanthomonas phaseoli
KEGG pathway xph00340
Organism: Xanthomonas phaseoli (Prokaryotes > Bacteria > other Gammaproteobacteria > Xanthomonas)
Derived from the reference map by orthology, which does not show that the pathway is active here.
Class: Metabolism > Amino acid metabolism

Histidine biosynthesis, PRPP => histidine (module M00026, complete in this genome)
(1) 5-Phospho-alpha-D-ribose 1-diphosphate <=> 1-(5-Phospho-D-ribosyl)-ATP. 1-(5-Phospho-D-ribosyl)-ATP + Diphosphate <=> ATP + 5-Phospho-alpha-D-ribose 1-diphosphate (R01071, EC 2.4.2.17). Catalysed by ATP phosphoribosyltransferase: XppCFBP6546P_19940 (XppCFBP6546_19940).
(2) 1-(5-Phospho-D-ribosyl)-ATP => Phosphoribosyl-AMP. 1-(5-Phospho-D-ribosyl)-ATP + H2O <=> Phosphoribosyl-AMP + Diphosphate (R04035, EC 3.6.1.31). Catalysed by phosphoribosyl-AMP cyclohydrolase / phosphoribosyl-ATP pyrophosphohydrolase: XppCFBP6546P_19975 (XppCFBP6546_19975).
(3) Phosphoribosyl-AMP => 5-(5-Phospho-D-ribosylaminoformimino)-1-(5-phosphoribosyl)-imidazole-4-carboxamide. Phosphoribosyl-AMP + H2O <=> 5-(5-Phospho-D-ribosylaminoformimino)-1-(5-phosphoribosyl)-imidazole-4-carboxamide (R04037, EC 3.5.4.19). Catalysed by phosphoribosyl-AMP cyclohydrolase / phosphoribosyl-ATP pyrophosphohydrolase: XppCFBP6546P_19975.
(4) 5-(5-Phospho-D-ribosylaminoformimino)-1-(5-phosphoribosyl)-imidazole-4-carboxamide <=> N-(5'-Phospho-D-1'-ribulosylformimino)-5-amino-1-(5''-phospho-D-ribosyl)-4-imidazolecarboxamide (R04640, EC 5.3.1.16). Catalysed by phosphoribosylformimino-5-aminoimidazole carboxamide ribotide isomerase: hisA (XppCFBP6546_19965).
(5) N-(5'-Phospho-D-1'-ribulosylformimino)-5-amino-1-(5''-phospho-D-ribosyl)-4-imidazolecarboxamide => D-erythro-1-(Imidazol-4-yl)glycerol 3-phosphate. N-(5'-Phospho-D-1'-ribulosylformimino)-5-amino-1-(5''-phospho-D-ribosyl)-4-imidazolecarboxamide + L-Glutamine <=> D-erythro-1-(Imidazol-4-yl)glycerol 3-phosphate + 1-(5'-Phosphoribosyl)-5-amino-4-imidazolecarboxamide + L-Glutamate (R04558, EC 4.3.2.10). Catalysed by imidazole glycerol-phosphate synthase subunit HisF: hisF (XppCFBP6546_19970); imidazole glycerol-phosphate synthase subunit HisH: hisH (XppCFBP6546_19960).
(6) D-erythro-1-(Imidazol-4-yl)glycerol 3-phosphate => 3-(Imidazol-4-yl)-2-oxopropyl phosphate. D-erythro-1-(Imidazol-4-yl)glycerol 3-phosphate <=> 3-(Imidazol-4-yl)-2-oxopropyl phosphate + H2O (R03457, EC 4.2.1.19). Catalysed by imidazoleglycerol-phosphate dehydratase / histidinol-phosphatase: hisB (XppCFBP6546_19955).
(7) 3-(Imidazol-4-yl)-2-oxopropyl phosphate <=> L-Histidinol phosphate. L-Histidinol phosphate + 2-Oxoglutarate <=> 3-(Imidazol-4-yl)-2-oxopropyl phosphate + L-Glutamate (R03243, EC 2.6.1.9). Catalysed by histidinol-phosphate aminotransferase: XppCFBP6546P_17085 (XppCFBP6546_17085), XppCFBP6546P_18430 (XppCFBP6546_18430), XppCFBP6546P_19950 (XppCFBP6546_19950).
(8) L-Histidinol phosphate => L-Histidinol. L-Histidinol phosphate + H2O <=> L-Histidinol + Orthophosphate (R03013, EC 3.1.3.15). Catalysed by imidazoleglycerol-phosphate dehydratase / histidinol-phosphatase: hisB.
(9) L-Histidinol => L-Histidinal. L-Histidinol + NAD+ <=> L-Histidinal + NADH + H+ (R03012, EC 1.1.1.23). Catalysed by histidinol dehydrogenase: hisD (XppCFBP6546_19945).
(10) L-Histidinal => L-Histidine. L-Histidinal + H2O + NAD+ <=> L-Histidine + NADH + H+ (R01163, EC 1.1.1.23). Catalysed by histidinol dehydrogenase: hisD.

Histidine degradation, histidine => N-formiminoglutamate => glutamate (module M00045, complete in this genome)
(1) L-Histidine => Urocanate. L-Histidine <=> Urocanate + Ammonia (R01168, EC 4.3.1.3). Catalysed by histidine ammonia-lyase: hutH (XppCFBP6546_18490).
(2) Urocanate => 4-Imidazolone-5-propanoate. 4-Imidazolone-5-propanoate <=> Urocanate + H2O (R02914, EC 4.2.1.49). Catalysed by urocanate hydratase: XppCFBP6546P_18475 (XppCFBP6546_18475).
(3) 4-Imidazolone-5-propanoate => N-Formimino-L-glutamate. 4-Imidazolone-5-propanoate + H2O <=> N-Formimino-L-glutamate (R02288, EC 3.5.2.7). Catalysed by imidazolonepropionase: XppCFBP6546P_18495 (XppCFBP6546_18495).
(4) N-Formimino-L-glutamate => N-Formyl-L-glutamate. N-Formimino-L-glutamate + H2O <=> N-Formyl-L-glutamate + Ammonia (R02286, EC 3.5.3.13). Catalysed by formimidoylglutamate deiminase: XppCFBP6546P_18500 (XppCFBP6546_18500).
(5) N-Formyl-L-glutamate => L-Glutamate. N-Formyl-L-glutamate + H2O <=> Formate + L-Glutamate (R00525, EC 3.5.1.68). Catalysed by N-formylglutamate deformylase: hutG (XppCFBP6546_18480).

Further reactions
* L-Glutamate + L-Cysteine => gamma-L-Glutamyl-L-cysteine. ATP + L-Glutamate + L-Cysteine <=> ADP + Orthophosphate + gamma-L-Glutamyl-L-cysteine (R00894, EC 6.3.2.2). Catalysed by glutamate---cysteine ligase: XppCFBP6546P_16570 (XppCFBP6546_16570).
* L-Histidine => Hercynine. L-Histidine + 3 S-Adenosyl-L-methionine + H+ <=> Hercynine + 3 S-Adenosyl-L-homocysteine (R01169, EC 2.1.1.44). Catalysed by L-histidine Nalpha-methyltransferase: egtD (XppCFBP6546_11000).
* Imidazole-4-acetaldehyde => Imidazole-4-acetate. Imidazole-4-acetaldehyde + NAD+ + H2O <=> Imidazole-4-acetate + NADH + H+ (R04065, EC 1.2.1.3). Catalysed by aldehyde dehydrogenase (NAD+): XppCFBP6546P_13130 (XppCFBP6546_13130).
* N-Methylhistamine => Methylimidazole acetaldehyde. N-Methylhistamine + H2O + Oxygen <=> Methylimidazole acetaldehyde + Ammonia + Hydrogen peroxide (R04674, EC 1.4.3.4). Catalysed by monoamine oxidase: XppCFBP6546P_17070 (XppCFBP6546_17070).

Compounds on the reference map, across all species
L-Glutamate; 2-Oxoglutarate; L-Aspartate; 5-Phospho-alpha-D-ribose 1-diphosphate; L-Histidine; Carnosine; Histamine; N-Formimino-L-glutamate; Urocanate; L-Histidinol; N-Formyl-L-aspartate; N-Formyl-L-glutamate; L-Histidinol phosphate; N(pi)-Methyl-L-histidine; beta-Alanyl-N(pi)-methyl-L-histidine; 3-(Imidazol-4-yl)-2-oxopropyl phosphate; L-Histidinal; 1-(5-Phospho-D-ribosyl)-ATP; Phosphoribosyl-AMP; Imidazole-4-acetate; Imidazol-5-yl-pyruvate; N-Formimino-L-aspartate; 4-Imidazolone-5-propanoate; 1-(5-Phosphoribosyl)imidazole-4-acetate; D-erythro-1-(Imidazol-4-yl)glycerol 3-phosphate; 1-(5'-Phosphoribosyl)-5-amino-4-imidazolecarboxamide; 5-(5-Phospho-D-ribosylaminoformimino)-1-(5-phosphoribosyl)-imidazole-4-carboxamide; N-(5'-Phospho-D-1'-ribulosylformimino)-5-amino-1-(5''-phospho-D-ribosyl)-4-imidazolecarboxamide; N-Methylhistamine; Imidazole-4-acetaldehyde; (1-Ribosylimidazole)-4-acetate; 4-Imidazolone-5-acetate; 4-(beta-Acetylaminoethyl)imidazole; Hydantoin-5-propionate; Imidazole lactate; Ergothioneine; Thiourocanic acid; 4-Oxoglutaramate; Hercynine; Methylimidazole acetaldehyde; Methylimidazoleacetic acid; N-Carbamyl-L-glutamate; Isoglutamine; Formylisoglutamine; Dihydrourocanate; S-(Hercyn-2-yl)-L-cysteine S-oxide; gamma-L-Glutamyl-S-(hercyn-2-yl)-L-cysteine S-oxide

Modules complete in this genome
* Histidine biosynthesis, PRPP => histidine (M00026)
* Histidine degradation, histidine => N-formiminoglutamate => glutamate (M00045)

Related pathways
* Pentose phosphate pathway; Purine metabolism; Alanine, aspartate and glutamate metabolism
